Organism: Bos taurus

Inferred computationally, by protein orthology, from the curated human pathway; names of forms and residue numbers follow that pathway's proteins.

Steps (the source gives no order):

Step 1: MLPH/MYRIP bind GGC-RAB27A and MYO5A
Inputs: A0A3Q1N0D1 [cytosol] + p-S1652-MYO5A dimer [cytosol] + MLPH,MYRIP [cytosol] + GGC-RAB27A [melanosome membrane]
Outputs: GGC-RAB27A:MLPH,MYRIP:SYTL2:p-S1652-MYO5A dimer [melanosome membrane]
Where:
  p-S1652-MYO5A dimer = complex of 2 p-S1652-MYO5A
  p-S1652-MYO5A: with O-phospho-L-serine at 1652
  MLPH,MYRIP = any of MLPH, MYRIP
  GGC-RAB27A: with S-geranylgeranyl-L-cysteine at 219, S-geranylgeranyl-L-cysteine at 221
  GGC-RAB27A:MLPH,MYRIP:SYTL2:p-S1652-MYO5A dimer = complex of A0A3Q1N0D1, p-S1652-MYO5A dimer, MLPH,MYRIP, GGC-RAB27A
PMID: 21936787, 11964381, 15543135, 19995375, 23652798, 18812475, 11856727, 27939378, 25065759, 12062444, 18281284, 17182843, 31123060, 11266474, 15117313

Step 2: USF1 is phosphorylated by p-MAPK14
Inputs: 2 ATP + USF1 dimer
Outputs: pT153 USF1 dimer + 2 ADP
Compartment: nucleoplasm
Enzyme or catalyst: p-T180,Y182-MAPK14, protein serine/threonine kinase activity (active unit: p-T180,Y182-MAPK14) (EC 2.7.11.-)
Where:
  USF1 dimer = complex of 2 USF1
  pT153 USF1 dimer = complex of 2 phospho-USF1
  phospho-USF1: with O-phospho-L-threonine at 153
  p-T180,Y182-MAPK14: with O-phospho-L-threonine at 180, O4'-phospho-L-tyrosine at 182
PMID: 9550420, 15358786, 19389701, 11532965

Genes (7): A0A3Q1N0D1, MAPK14, MLPH, MYO5A, MYRIP, RAB27A, USF1

Pathway: Regulation of MITF-M-dependent genes involved in pigmentation
Reactome R-BTA-9824585

Part of: MITF-M-dependent gene expression

PMID: 9447965, 7824265, 19995375, 18281284, 7969139, 16029416, 31123060, 12819038, 16303920, 27939378